TCA / org transformation > Various
Eucalyptus grandis, MapMan bin assignment (MapMan 3, Phytozome 201)

Identifier: 8.2.1002
Parent bin: TCA / org transformation > other organic acid transformations

Genes assigned to this bin (1):
- 2-oxogluconate
